One subsystem of EMBL GEMs Psychroserpens mesophilus JCM 13413, a genome-scale metabolic model of Psychroserpens mesophilus JCM 13413: 4 reactions and 2 genes.
The model file names no subsystems; reactions are grouped by the subsystem or pathway that their identifiers have in BiGG, VMH, KEGG or MetaCyc, so a group may be only a fragment of its pathway.

1. 3-hydroxyacyl-CoA dehydratase (3-hydroxyisobutyryl-CoA) (mitochondria), EC 4.2.1.17
   H2O + 2-Methylprop-2-enoyl-CoA => (S)-3-Hydroxyisobutyryl-CoA  (cytosol)

2. 2 Methylprop 2 enoyl CoA  2 Methylbut 2 enoyl CoA, EC 4.2.1.17
   H2O + Trans-2-Methylbut-2-enoyl-CoA <=> (S)-3-Hydroxy-2-methylbutyryl-CoA  (cytosol)

3. 3 hydroxyacyl CoA dehydrogenase  2 Methylacetoacetyl CoA, EC 1.1.1.35
   NAD+ + (S)-3-Hydroxy-2-methylbutyryl-CoA <=> H+ + NADH + 2-Methyl-3-acetoacetyl-CoA  (cytosol)
   Genes: WP_040253450.1

4. 2-Methylacetyl-CoA thiolase, EC 2.3.1.9
   CoA + 2-Methyl-3-acetoacetyl-CoA => Acetyl-CoA + Propanoyl-CoA  (cytosol)
   Genes: WP_040253448.1

Genes: WP_040253450.1, WP_040253448.1

Subsystem: Valine, leucine and isoleucine degradation